Pathway: Signaling pathways regulating pluripotency of stem cells - Equus przewalskii (Przewalski's horse)
KEGG pathway epz04550
Organism: Equus przewalskii (Przewalski's horse) (Eukaryotes > Animals > Mammals > Perissodactyla)
Projected from a reference pathway through KEGG orthologs, so not all of it need apply to this organism.
Class: Cellular Processes > Cellular community - eukaryotes

[Interactions and regulation (reference wiring, genes placed by orthology)]
* LIF activates LIFR/IL6ST.
* LIFR/IL6ST activates JAK1/JAK2/JAK3, GRB2 and PIK3CD group (PIK3CD, PIK3CB, PIK3CA, PIK3R1, PIK3R3, PIK3R2, 103554655 [PIK3CA_B_D]).
* PIK3CD group indirectly activates AKT1/AKT3/AKT2.
* GRB2 indirectly activates MAP2K1/MAP2K2.
* MAP2K1/MAP2K2 activates MAPK3/MAPK1 by phosphorylation.
* MAPK3/MAPK1 inhibits TBX3.
* TBX3 induces expression of NANOG.
* NANOG induces expression of POU5F1.
* POU5F1 induces expression of SOX2.
* SOX2 induces expression of NANOG.
* JAK1/JAK2/JAK3 activates STAT3.
* STAT3 induces expression of KLF4 and MYC.
* KLF4 induces expression of SOX2.
* INHBA group (INHBA, INHBB, INHBC, INHBE) activates ACVR1B group (ACVR1B, ACVR1C, ACVR2A, ACVR2B).
* ACVR1B group activates SMAD2/SMAD3.
* NODAL activates ACVR1B group.
* BMP4 activates BMPR1A group (BMPR1A, BMPR1B, ACVR1, BMPR2).
* BMPR1A group activates SMAD1/SMAD5/SMAD9.
* BMPR1A group indirectly inhibits MAPK3/MAPK1 and MAPK12 group (MAPK12, MAPK11, MAPK13, MAPK14).
* SMAD1/SMAD5/SMAD9 induces expression of DUSP9 and ID1 group (ID1, ID2, ID3, ID4).
* SMAD1/SMAD5/SMAD9 binds SMAD4.
* DUSP9 inhibits MAPK3/MAPK1.
* WNT1 group (WNT1, WNT2B, WNT2, WNT3, WNT3A, WNT4, WNT5B, WNT5A, WNT6, WNT7A, WNT7B, WNT8B, WNT8A, WNT9B, WNT9A, WNT10B, WNT10A, WNT11, WNT16) activates FZD2 group (FZD2, FZD3, FZD4, FZD5, FZD8, FZD6, FZD1, FZD7, FZD10, FZD9).
* FZD2 group activates DVL1/DVL3/DVL2.
* DVL1/DVL3/DVL2 inhibits GSK3B.
* GSK3B inhibits CTNNB1 by phosphorylation.
* CTNNB1 inhibits TCF3.
* TCF3 represses expression of ESRRB.
* The complex of APC2/APC + AXIN1/AXIN2 + CTNNB1 activates TCF7.
* SMAD2/SMAD3 binds SMAD4.
* FGF2 activates FGFR1 group (FGFR1, FGFR2, FGFR3, FGFR4).
* FGFR1 group activates HRAS group (HRAS, KRAS, NRAS, 139085032 [KRAS]) and PIK3CD group.
* HRAS group activates RAF1.
* RAF1 activates MAP2K1/MAP2K2 by phosphorylation.
* IGF1 activates IGF1R.
* IGF1R activates PIK3CD group.
* WNT1 group activates FZD2 group.
* GSK3B inhibits MYC by phosphorylation.

[Genes]
* WNT2B (103541803): Wnt family member 2B [K00182]
* WNT2 (103550603): Wnt family member 2 [K00182]
* WNT3 (103552917): Wnt family member 3 [K00312]
* WNT3A (103565876): Wnt family member 3A [K00312]
* WNT4 (103558485): Wnt family member 4 [K00408]
* WNT5B (103543266): protein Wnt-5b-like [K00444]
* WNT5B (103555816): Wnt family member 5B [K00444]
* WNT5A (103565849): Wnt family member 5A [K00444]
* WNT6 (103567913): Wnt family member 6 [K00445]
* WNT7A (103556791): Wnt family member 7A [K00572]
* WNT7B (103558099): Wnt family member 7B [K00572]
* WNT8B (103562517): Wnt family member 8B [K00714]
* WNT8A (103563555): Wnt family member 8A [K00714]
* PIK3CD (103549076): phosphatidylinositol-4,5-bisphosphate 3-kinase catalytic subunit delta [K00922; EC 2.7.1.153]
* PIK3CB (103550588): phosphatidylinositol 4,5-bisphosphate 3-kinase catalytic subunit beta isoform [K00922; EC 2.7.1.153]
* PIK3CA (103552150): phosphatidylinositol-4,5-bisphosphate 3-kinase catalytic subunit alpha [K00922; EC 2.7.1.153]
* 103554655: phosphatidylinositol 4 [K00922; EC 2.7.1.153]
* WNT9B (103554698): Wnt family member 9B [K01064]
* WNT9A (103565875): Wnt family member 9A [K01064]
* WNT10B (103552222): Wnt family member 10B [K01357]
* WNT10A (103567916): Wnt family member 10A [K01357]
* WNT11 (103548228): Wnt family member 11 [K01384]
* WNT16 (103564131): Wnt family member 16 [K01558]
* APC2 (103544756): adenomatous polyposis coli protein 2 isoform X1 [K02085]
* APC (103561228): APC, WNT signaling pathway regulator [K02085]
* CTNNB1 (103552888): catenin beta 1 [K02105]
* AXIN1 (103564115): axin 1 [K02157]
* FZD2 (103551209): frizzled class receptor 2 [K02235]
* FZD3 (103567492): frizzled class receptor 3 [K02329]
* DVL1 (103542807): dishevelled segment polarity protein 1 [K02353]
* DVL3 (103554749): dishevelled segment polarity protein 3 [K02353]
* DVL2 (103557742): dishevelled segment polarity protein 2 [K02353]
* FZD4 (103564599): frizzled class receptor 4 [K02354]
* FZD5 (103548916): frizzled class receptor 5 [K02375]
* FZD8 (139080555): frizzled-8 [K02375]
* FZD6 (103565119): frizzled class receptor 6 [K02376]
* FZD1 (103560190): frizzled class receptor 1 [K02432]
* FZD7 (103567476): frizzled class receptor 7 [K02432]
* TCF7 (103543120): transcription factor 7 (T-cell specific, HMG-box) [K02620]
* PIK3R1 (103548220): phosphoinositide-3-kinase regulatory subunit 1 [K02649]
* PIK3R3 (103551868): phosphoinositide-3-kinase regulatory subunit 3 [K02649]
* PIK3R2 (103561550): phosphoinositide-3-kinase regulatory subunit 2 [K02649]
* HRAS (103567332): HRas proto-oncogene, GTPase [K02833]
* FZD10 (103548763): frizzled class receptor 10 [K02842]
* FZD9 (103566121): frizzled class receptor 9 [K02842]
* GSK3B (103547424): glycogen synthase kinase 3 beta [K03083; EC 2.7.11.26]
* WNT1 (103552200): Wnt family member 1 [K03209]
* FGFR1 (103560266): fibroblast growth factor receptor 1 [K04362; EC 2.7.10.1]
* GRB2 (103546580): growth factor receptor bound protein 2 [K04364]
* RAF1 (103554541): Raf-1 proto-oncogene, serine/threonine kinase [K04366; EC 2.7.11.1]
* MAP2K1 (103549630): mitogen-activated protein kinase kinase 1 [K04368; EC 2.7.12.2]
* MAP2K2 (103543290): dual specificity mitogen-activated protein kinase kinase 2-like [K04369; EC 2.7.12.2]
* MAPK3 (103547261): mitogen-activated protein kinase 3 [K04371; EC 2.7.11.24]
* MAPK1 (103562408): mitogen-activated protein kinase 1 [K04371; EC 2.7.11.24]
* MYC (103567860): v-myc avian myelocytomatosis viral oncogene homolog [K04377]
* AXIN2 (103553492): axin 2 [K04385]
* MAPK12 (103559485): mitogen-activated protein kinase 12 [K04441; EC 2.7.11.24]
* MAPK11 (103559491): mitogen-activated protein kinase 11 [K04441; EC 2.7.11.24]
* MAPK13 (103563198): mitogen-activated protein kinase 13 [K04441; EC 2.7.11.24]
* MAPK14 (103565534): mitogen-activated protein kinase 14 [K04441; EC 2.7.11.24]
* JAK2 (103554269): Janus kinase 2 [K04447; EC 2.7.10.2]
* AKT1 (103540249): AKT serine/threonine kinase 1 [K04456; EC 2.7.11.1]
* AKT3 (103555421): AKT serine/threonine kinase 3 [K04456; EC 2.7.11.1]
* AKT2 (103560497): AKT serine/threonine kinase 2 [K04456; EC 2.7.11.1]
* SMAD2 (103548562): SMAD family member 2 [K04500]
* SMAD4 (103558026): SMAD family member 4 [K04501]
* BMP4 (103558707): bone morphogenetic protein 4 [K04662]
* NODAL (103563025): nodal growth differentiation factor [K04666]
* INHBA (103557031): inhibin beta [K04667]
* 103544832: left-right determination factor 1-like [K04668]
* 103567686: left-right determination factor 1-like [K04668]
* ACVR2A (103549990): activin [K04670; EC 2.7.11.30]
* BMPR2 (103549220): bone morphogenetic protein receptor type 2 [K04671; EC 2.7.11.30]
* BMPR1A (103550405): bone morphogenetic protein receptor type 1A [K04673; EC 2.7.11.30]
* ACVR1 (103554403): activin [K04675; EC 2.7.11.30]
* SMAD1 (103547884): SMAD family member 1 [K04676]
* ID1 (103559169): inhibitor of DNA binding 1, HLH protein [K04680]
* STAT3 (103550364): signal transducer and activator of transcription 3 [K04692]
* LIFR (103555314): leukemia inhibitory factor receptor alpha [K05058]
* IL6ST (103548204): interleukin 6 signal transducer [K05060]
* IGF1R (103559577): insulin like growth factor 1 receptor [K05087; EC 2.7.10.1]
* FGFR2 (103547114): fibroblast growth factor receptor 2 [K05093; EC 2.7.10.1]
* FGFR3 (103556997): fibroblast growth factor receptor 3 [K05094; EC 2.7.10.1]
* FGFR4 (103557327): fibroblast growth factor receptor 4 [K05095; EC 2.7.10.1]
* LIF (103548085): leukemia inhibitory factor [K05419]
* IGF1 (103549360): insulin like growth factor 1 [K05459]
* KRAS (103546629): KRAS proto-oncogene, GTPase [K07827]
* 139085032: GTPase KRas [K07827]
* NRAS (103552675): neuroblastoma RAS viral oncogene homolog [K07828]
* ONECUT1 (103548462): one cut domain, family member 1 (hepatocyte nuclear factor 6) [K08026]
* PAX6 (103555272): paired box protein 6 [K08031]
* ESRRB (103561585): estrogen-related receptor beta [K08553]
* TCF3 (103544311): transcription factor E2-alpha [K09063]
* HAND1 (103552422): heart-and neural crest derivatives-expressed protein 1 [K09071]
* NEUROG1 (103543440): neurogenin 1 [K09081]
* REST (103556481): RE1-silencing transcription factor [K09222]
* HOXA1 (103555375): homeobox protein HoxA/B/D1 [K09301]
* HOXB1 (103557983): homeobox protein HoxA/B/D1 [K09301]
* HOXD1 (103559450): homeobox protein HoxA/B/D1 [K09301]
* OTX1 (103554485): homeobox protein OTX1 [K09326]
* HESX1 (103547867): homeobox protein expressed in ES cells 1 [K09354]
* POU5F1 (103540785): POU domain transcription factor, class 5 [K09367]
* ISL1 (103551839): insulin gene enhancer protein ISL-1 [K09370]
* ZFHX3 (103551861): zinc finger homeobox protein 3 [K09378]
* NANOG (103556654): homeobox protein Nanog [K10164]
* TBX3 (103548551): T-box protein 3 [K10177]
* RIF1 (103561983): telomere-associated protein RIF1 [K11138]
* JAK1 (103560394): Janus kinase 1 [K11217; EC 2.7.10.2]
* JAK3 (103542314): Janus kinase 3 [K11218; EC 2.7.10.2]
* KAT6A (103565242): histone acetyltransferase MYST3 [K11305; EC 2.3.1.48]
* SETDB1 (103547642): SET domain bifurcated 1 [K11421; EC 2.1.1.366]
* BMI1 (103543653): polycomb group RING finger protein 4 [K11459]
* PCGF2 (103552961): polycomb group RING finger protein 2 [K11460]
* PCGF6 (103557892): polycomb group RING finger protein 6 [K11470]
* JARID2 (103550613): protein Jumonji [K11478]
* PCGF1 (103557686): polycomb group RING finger protein 1 [K11487]
* PCGF3 (103557671): polycomb group RING finger protein 3 [K11488]
* PCGF5 (103558979): polycomb group RING finger protein 5 [K11489]
* ACVR1B (103561300): activin [K13567; EC 2.7.11.30]
* ACVR1C (103554404): activin [K13568; EC 2.7.11.30]
* BMPR1B (103557055): bone morphogenetic protein receptor type 1B [K13578; EC 2.7.11.30]
* ACVR2B (103561072): activin [K13596; EC 2.7.11.30]
* SMARCAD1 (103552391): SWI/SNF-related matrix-associated actin-dependent regulator of chromatin subfamily A containing DEAD/H box 1 [K14439; EC 5.6.2.-]
* MEIS1 (103546205): homeobox protein Meis1 [K15613]
* SMAD5 (103554377): SMAD family member 5 [K16790]
* SMAD9 (103559381): SMAD family member 9 [K16791]
* SOX2 (103552994): SRY-box 2 [K16796]
* ID2 (103549351): inhibitor of DNA binding 2, HLH protein [K17693]
* ID3 (103551312): inhibitor of DNA binding 3, HLH protein [K17694]
* ID4 (103556105): inhibitor of DNA binding 4, HLH protein [K17695]
* KLF4 (103552977): krueppel-like factor 4 [K17846]
* MYF5 (103565921): myogenic factor 5 [K18484]
* ZIC3 (103542330): zinc finger protein ZIC 3 [K18487]
* DLX5 (103557372): homeobox protein DLX5 [K18489]
* ESX1 (103544326): homeobox protein ESX1 [K18491]
* LHX5 (103560419): LIM homeobox protein 5 [K18493]
* FGF2 (139081820): fibroblast growth factor 2 [K18497]
* DUSP9 (103545602): dual specificity protein phosphatase 9 [K18498; EC 3.1.3.16, 3.1.3.48]
* SKIL (103553746): Ski-like protein [K18499]
* INHBB (103560357): inhibin beta [K22687]
* INHBC (103559788): inhibin beta [K22688]
* INHBE (103559787): inhibin beta E subunit [K22689]
* SMAD3 (103549637): SMAD family member 3 [K23605]
